Organism: Digitaria exilis
Source: MapMan bin assignment (PLAZA 5.0)

Genes assigned to this bin (8):
Dexi2A01G0005210, Dexi2B01G0004700, Dexi4A01G0001920, Dexi4B01G0002030, Dexi7A01G0016270, Dexi7B01G0016900, Dexi9A01G0005070, Dexi9B01G0004820

MapMan bin: Chromatin organisation > chromatin structure > DNA bridging > linker histone (H1)
Identifier: 12.1.2.1
Parent bin: Chromatin organisation > chromatin structure > DNA bridging
